EMBL GEMs Bacillus subterraneus MITOT1: Glycerophospholipid metabolism
Organism: Bacillus subterraneus MITOT1
100 reactions and 10 genes.
The model file names no subsystems; reactions are grouped by the subsystem or pathway that their identifiers have in BiGG, VMH, KEGG or MetaCyc, so a group may be only a fragment of its pathway.

reaction | equation | compartment | EC | gene rule | PMID
2AGPEAT140: 2-acyl-glycerophospho-ethanolamine acyltransferase (n-C14:0) | 2-Acyl-sn-glycero-3-phosphoethanolamine (n-C14:0) + ATP + Tetradecanoate (n-C14:0) → AMP + Phosphatidylethanolamine (ditetradecanoyl, n-C14:0) + Diphosphate | cytosol | - | - | -
ACPPAT120: Acyl-(acyl carrier protein):phosphate acyltransferase (C12:0) | Dodecanoyl-ACP (n-C12:0ACP) + H+ + Phosphate → Acyl carrier protein + Dodecanoly-phosphate (n-C12:0) | cytosol | - | WP_044394331.1 | -
APG3PAT120: Acyl-phosphate:glycerol-3-phosphate acyltransferase (C12:0) | Dodecanoly-phosphate (n-C12:0) + Glycerol 3-phosphate → 1-dodecanoyl-sn-glycerol 3-phosphate + H+ + Phosphate | cytosol | - | WP_044391195.1 | -
AGPAT120: 1-tetradecanoyl-sn-glycerol 3-phosphate O-acyltransferase (n-C12:0) | 1-dodecanoyl-sn-glycerol 3-phosphate + Dodecanoyl-ACP (n-C12:0ACP) → Acyl carrier protein + 1,2-didodecanoyl-sn-glycerol 3-phosphate | cytosol | 2.3.1.51 | - | -
DASYN120: CDP-diacylglycerol synthetase (n-C12:0) | CTP + H+ + 1,2-didodecanoyl-sn-glycerol 3-phosphate → CDP-1,2-didodecanoylglycerol + Diphosphate | cytosol | 2.7.7.41 | WP_044393383.1 | -
PGSA120: Phosphatidylglycerol synthase (n-C12:0) | CDP-1,2-didodecanoylglycerol + Glycerol 3-phosphate → CMP + H+ + Phosphatidylglycerophosphate (didodecanoyl, n-C12:0) | cytosol | 2.7.8.5 | - | -
ACPPAT140: Acyl-(acyl carrier protein):phosphate acyltransferase (C14:0) | H+ + Myristoyl-ACP (n-C14:0ACP) + Phosphate → Acyl carrier protein + Tetradecanoyl-phosphate (n-C14:0) | cytosol | - | WP_044394331.1 | -
APG3PAT140: Acyl-phosphate:glycerol-3-phosphate acyltransferase (C14:0) | Glycerol 3-phosphate + Tetradecanoyl-phosphate (n-C14:0) → 1-tetradecanoyl-sn-glycerol 3-phosphate + H+ + Phosphate | cytosol | - | WP_044391195.1 | -
AGPAT140: 1-tetradecanoyl-sn-glycerol 3-phosphate O-acyltransferase (n-C14:0) | 1-tetradecanoyl-sn-glycerol 3-phosphate + Myristoyl-ACP (n-C14:0ACP) → Acyl carrier protein + 1,2-ditetradecanoyl-sn-glycerol 3-phosphate | cytosol | 2.3.1.51 | - | -
DASYN140: CDP-diacylglycerol synthetase (n-C14:0) | CTP + H+ + 1,2-ditetradecanoyl-sn-glycerol 3-phosphate → CDP-1,2-ditetradecanoylglycerol + Diphosphate | cytosol | 2.7.7.41 | WP_044393383.1 | -
PGSA140: Phosphatidylglycerol synthase (n-C14:0) | CDP-1,2-ditetradecanoylglycerol + Glycerol 3-phosphate → CMP + H+ + Phosphatidylglycerophosphate (ditetradecanoyl, n-C14:0) | cytosol | - | - | -
PAPA140: Phosphatidate phosphatase (n-C14:0) | H2O + 1,2-ditetradecanoyl-sn-glycerol 3-phosphate → 1,2-Diacyl-sn-glycerol (ditetradecanoyl, n-C14:0) + Phosphate | cytosol | - | - | -
DAGK140: Diacylglycerol kinase (n-C14:0) | 1,2-Diacyl-sn-glycerol (ditetradecanoyl, n-C14:0) + ATP → ADP + H+ + 1,2-ditetradecanoyl-sn-glycerol 3-phosphate | cytosol | - | WP_044391466.1 | -
ACPPAT141: Acyl-(acyl carrier protein):phosphate acyltransferase (C14:1) | H+ + Phosphate + Cis-tetradec-7-enoyl-[acyl-carrier protein] (n-C14:1) → Acyl carrier protein + Tetradecanoyl-phosphate (n-C14:1) | cytosol | - | WP_044394331.1 | -
APG3PAT141: Acyl-phosphate:glycerol-3-phosphate acyltransferase (C14:1) | Glycerol 3-phosphate + Tetradecanoyl-phosphate (n-C14:1) → 1-tetradec-7-enoyl-sn-glycerol 3-phosphate + H+ + Phosphate | cytosol | - | WP_044391195.1 | -
AGPAT141: 1-tetradec-7-enoyl-sn-glycerol 3-phosphate O-acyltransferase (n-C14:1) | 1-tetradec-7-enoyl-sn-glycerol 3-phosphate + Cis-tetradec-7-enoyl-[acyl-carrier protein] (n-C14:1) → Acyl carrier protein + 1,2-ditetradec-7-enoyl-sn-glycerol 3-phosphate | cytosol | 2.3.1.51 | - | -
ACPPAT160: Acyl-(acyl carrier protein):phosphate acyltransferase (C16:0) | H+ + Palmitoyl-ACP (n-C16:0ACP) + Phosphate → Acyl carrier protein + Hexadecanoyl-phosphate (n-C16:0) | cytosol | - | WP_044394331.1 | -
APG3PAT160: Acyl-phosphate:glycerol-3-phosphate acyltransferase (C16:0) | Glycerol 3-phosphate + Hexadecanoyl-phosphate (n-C16:0) → 1-hexadecanoyl-sn-glycerol 3-phosphate + H+ + Phosphate | cytosol | - | WP_044391195.1 | -
AGPAT160: 1-hexadecanoyl-sn-glycerol 3-phosphate O-acyltransferase (n-C16:0) | 1-hexadecanoyl-sn-glycerol 3-phosphate + Palmitoyl-ACP (n-C16:0ACP) → Acyl carrier protein + 1,2-dihexadecanoyl-sn-glycerol 3-phosphate | cytosol | 2.3.1.51 | WP_044395536.1 | -
DASYN160: CDP-diacylglycerol synthetase (n-C16:0) | CTP + H+ + 1,2-dihexadecanoyl-sn-glycerol 3-phosphate → CDP-1,2-dihexadecanoylglycerol + Diphosphate | cytosol | 2.7.7.41 | WP_044393383.1 | -
CDPPT160 | CDP-1,2-dihexadecanoylglycerol + Myo-Inositol → CMP + H+ + Phosphatidyl 1D myo inositol | cytosol | - | - | -
PSSA160: Phosphatidylserine syntase (n-C16:0) | CDP-1,2-dihexadecanoylglycerol + L-Serine → CMP + H+ + Phosphatidylserine (dihexadecanoyl, n-C16:0) | cytosol | 2.7.8.8 | - | -
PSD160: Phosphatidylserine decarboxylase (n-C16:0) | H+ + Phosphatidylserine (dihexadecanoyl, n-C16:0) → CO2 + Phosphatidylethanolamine (dihexadecanoyl, n-C16:0) | cytosol | 4.1.1.65 | - | -
ACPPAT161: Acyl-(acyl carrier protein):phosphate acyltransferase (C16:1) | H+ + Cis-hexadec-9-enoyl-[acyl-carrier protein] (n-C16:1) + Phosphate → Acyl carrier protein + Hexadecanoyl-phosphate (n-C16:1) | cytosol | - | WP_044394331.1 | -
APG3PAT161: Acyl-phosphate:glycerol-3-phosphate acyltransferase (C16:1) | Glycerol 3-phosphate + Hexadecanoyl-phosphate (n-C16:1) → 1-hexadec-9-enoyl-sn-glycerol 3-phosphate + H+ + Phosphate | cytosol | - | WP_044391195.1 | -
AGPAT161: 1-hexadec-7-enoyl-sn-glycerol 3-phosphate O-acyltransferase (n-C16:1) | 1-hexadec-9-enoyl-sn-glycerol 3-phosphate + Cis-hexadec-9-enoyl-[acyl-carrier protein] (n-C16:1) → Acyl carrier protein + 1,2-dihexadec-9-enoyl-sn-glycerol 3-phosphate | cytosol | 2.3.1.51 | WP_044395536.1 | -
DASYN161: CDP-diacylglycerol synthetase (n-C16:1) | CTP + H+ + 1,2-dihexadec-9-enoyl-sn-glycerol 3-phosphate → CDP-1,2-dihexadec-9-enoylglycerol + Diphosphate | cytosol | 2.7.7.41 | WP_044393383.1 | -
PGSA161: Phosphatidylglycerol synthase (n-C16:1) | CDP-1,2-dihexadec-9-enoylglycerol + Glycerol 3-phosphate → CMP + H+ + Phosphatidylglycerophosphate (dihexadec-9-enoyl, n-C16:1) | cytosol | 2.7.8.5 | - | -
PAPA161: Phosphatidate phosphatase (n-C16:1) | H2O + 1,2-dihexadec-9-enoyl-sn-glycerol 3-phosphate → 1,2-Diacyl-sn-glycerol (dihexadec-9-enoyl, n-C16:1) + Phosphate | cytosol | - | - | -
DAGK161: Diacylglycerol kinase (n-C16:1) | 1,2-Diacyl-sn-glycerol (dihexadec-9-enoyl, n-C16:1) + ATP → ADP + H+ + 1,2-dihexadec-9-enoyl-sn-glycerol 3-phosphate | cytosol | - | WP_044391466.1 | -
ACPPAT180: Acyl-(acyl carrier protein):phosphate acyltransferase (C18:0) | H+ + Octadecanoyl-ACP (n-C18:0ACP) + Phosphate → Acyl carrier protein + Octadecanoyl-phosphate (n-C18:0) | cytosol | - | WP_044394331.1 | -
APG3PAT180: Acyl-phosphate:glycerol-3-phosphate acyltransferase (C18:0) | Glycerol 3-phosphate + Octadecanoyl-phosphate (n-C18:0) → 1-octadecanoyl-sn-glycerol 3-phosphate + H+ + Phosphate | cytosol | - | WP_044391195.1 | -
AGPAT180: 1-octadecanoyl-sn-glycerol 3-phosphate O-acyltransferase (n-C18:0) | 1-octadecanoyl-sn-glycerol 3-phosphate + Octadecanoyl-ACP (n-C18:0ACP) → Acyl carrier protein + 1,2-dioctadecanoyl-sn-glycerol 3-phosphate | cytosol | 2.3.1.51 | WP_044395536.1 | -
DASYN180: CDP-diacylglycerol synthetase (n-C18:0) | CTP + H+ + 1,2-dioctadecanoyl-sn-glycerol 3-phosphate → CDP-1,2-dioctadecanoylglycerol + Diphosphate | cytosol | 2.7.7.41 | WP_044393383.1 | -
PSSA180: Phosphatidylserine syntase (n-C18:0) | CDP-1,2-dioctadecanoylglycerol + L-Serine → CMP + H+ + Phosphatidylserine (dioctadecanoyl, n-C18:0) | cytosol | 2.7.8.8 | - | -
PSD180: Phosphatidylserine decarboxylase (n-C18:0) | H+ + Phosphatidylserine (dioctadecanoyl, n-C18:0) → CO2 + Phosphatidylethanolamine (dioctadecanoyl, n-C18:0) | cytosol | 4.1.1.65 | - | -
PAPA180: Phosphatidate phosphatase (n-C18:0) | H2O + 1,2-dioctadecanoyl-sn-glycerol 3-phosphate → 1,2-Diacyl-sn-glycerol (dioctadecanoyl, n-C18:0) + Phosphate | cytosol | - | - | -
DAGK180: Diacylglycerol kinase (n-C18:0) | 1,2-Diacyl-sn-glycerol (dioctadecanoyl, n-C18:0) + ATP → ADP + H+ + 1,2-dioctadecanoyl-sn-glycerol 3-phosphate | cytosol | - | WP_044391466.1 | -
ACPPAT181: Acyl-(acyl carrier protein):phosphate acyltransferase (C18:1) | H+ + Cis-octadec-11-enoyl-[acyl-carrier protein] (n-C18:1) + Phosphate → Acyl carrier protein + Octadecanoyl-phosphate (n-C18:1) | cytosol | - | WP_044394331.1 | -
APG3PAT181: Acyl-phosphate:glycerol-3-phosphate acyltransferase (C18:1) | Glycerol 3-phosphate + Octadecanoyl-phosphate (n-C18:1) → 1-octadec-11-enoyl-sn-glycerol 3-phosphate + H+ + Phosphate | cytosol | - | WP_044391195.1 | -
AGPAT181: 1-octadec-7-enoyl-sn-glycerol 3-phosphate O-acyltransferase (n-C18:1) | 1-octadec-11-enoyl-sn-glycerol 3-phosphate + Cis-octadec-11-enoyl-[acyl-carrier protein] (n-C18:1) → Acyl carrier protein + 1,2-dioctadec-11-enoyl-sn-glycerol 3-phosphate | cytosol | 2.3.1.51 | WP_044395536.1 | -
DASYN181: CDP-diacylglycerol synthetase (n-C18:1) | CTP + H+ + 1,2-dioctadec-11-enoyl-sn-glycerol 3-phosphate → CDP-1,2-dioctadec-11-enoylglycerol + Diphosphate | cytosol | 2.7.7.41 | WP_044393383.1 | -
PGSA181: Phosphatidylglycerol synthase (n-C18:1) | CDP-1,2-dioctadec-11-enoylglycerol + Glycerol 3-phosphate → CMP + H+ + Phosphatidylglycerophosphate (dioctadec-11-enoyl, n-C18:1) | cytosol | 2.7.8.5 | - | -
PAPA181: Phosphatidate phosphatase (n-C18:1) | H2O + 1,2-dioctadec-11-enoyl-sn-glycerol 3-phosphate → 1,2-Diacyl-sn-glycerol (dioctadec-11-enoyl, n-C18:1) + Phosphate | cytosol | - | - | -
DAGK181: Diacylglycerol kinase (n-C18:1) | 1,2-Diacyl-sn-glycerol (dioctadec-11-enoyl, n-C18:1) + ATP → ADP + H+ + 1,2-dioctadec-11-enoyl-sn-glycerol 3-phosphate | cytosol | - | WP_044391466.1 | -
ALR4x: Aldose reductase (acetol) | Acetol + H+ + Nicotinamide adenine dinucleotide - reduced → (R)-Propane-1,2-diol + Nicotinamide adenine dinucleotide | cytosol | - | - | -
DAGK120: Diacylglycerol kinase (n-C12:0) | 1,2-Diacyl-sn-glycerol (didodecanoyl, n-C12:0) + ATP → ADP + H+ + 1,2-didodecanoyl-sn-glycerol 3-phosphate | cytosol | - | WP_044391466.1 | -
DAGK141: Diacylglycerol kinase (n-C14:1) | 1,2-Diacyl-sn-glycerol (ditetradec-7-enoyl, n-C14:1) + ATP → ADP + H+ + 1,2-ditetradec-7-enoyl-sn-glycerol 3-phosphate | cytosol | - | WP_044391466.1 | -
DAGK160: Diacylglycerol kinase (n-C16:0) | 1,2-Diacyl-sn-glycerol (dihexadecanoyl, n-C16:0) + ATP → ADP + H+ + 1,2-dihexadecanoyl-sn-glycerol 3-phosphate | cytosol | 2.7.1.107 | WP_044391466.1 | -
LPLIPAL2A141: Lysophospholipase L2 (2-acylglycerophosphotidate, n-C14:1) | 2-tetradec-7-enoyl-sn-glycerol 3-phosphate + H2O → Glycerol 3-phosphate + 2 H+ + Tetradecenoate (n-C14:1) | cytosol | 3.1.1.5 | - | -
G3PAT120: Glycerol-3-phosphate acyltransferase (C12:0) | Dodecanoyl-ACP (n-C12:0ACP) + Glycerol 3-phosphate → 1-dodecanoyl-sn-glycerol 3-phosphate + Acyl carrier protein | cytosol | 2.3.1.15 | WP_044394331.1 | -
G3PAT140: Glycerol-3-phosphate acyltransferase (C14:0) | Glycerol 3-phosphate + Myristoyl-ACP (n-C14:0ACP) → 1-tetradecanoyl-sn-glycerol 3-phosphate + Acyl carrier protein | cytosol | 2.3.1.15 | WP_044394331.1 | -
G3PAT160: Glycerol-3-phosphate acyltransferase (C16:0) | Glycerol 3-phosphate + Palmitoyl-ACP (n-C16:0ACP) → 1-hexadecanoyl-sn-glycerol 3-phosphate + Acyl carrier protein | cytosol | 2.3.1.15 | WP_044391465.1 or WP_044394331.1 | -
G3PAT161: Glycerol-3-phosphate acyltransferase (C16:1) | Glycerol 3-phosphate + Cis-hexadec-9-enoyl-[acyl-carrier protein] (n-C16:1) → 1-hexadec-9-enoyl-sn-glycerol 3-phosphate + Acyl carrier protein | cytosol | 2.3.1.15 | WP_044391465.1 or WP_044394331.1 | -
G3PAT180: Glycerol-3-phosphate acyltransferase (C18:0) | Glycerol 3-phosphate + Octadecanoyl-ACP (n-C18:0ACP) → 1-octadecanoyl-sn-glycerol 3-phosphate + Acyl carrier protein | cytosol | 2.3.1.15 | WP_044391465.1 or WP_044394331.1 | -
G3PAT181: Glycerol-3-phosphate acyltransferase (C18:1) | Glycerol 3-phosphate + Cis-octadec-11-enoyl-[acyl-carrier protein] (n-C18:1) → 1-octadec-11-enoyl-sn-glycerol 3-phosphate + Acyl carrier protein | cytosol | 2.3.1.15 | WP_044391465.1 or WP_044394331.1 | -
G3PD1: Glycerol-3-phosphate dehydrogenase (NAD) | Glycerol 3-phosphate + Nicotinamide adenine dinucleotide ⇌ Dihydroxyacetone phosphate + H+ + Nicotinamide adenine dinucleotide - reduced | cytosol | 1.1.1.94 | WP_044395851.1 | -
G3PD4: Glycerol 3 phosphate dehydrogenase  menaquinone 7 | Glycerol 3-phosphate + Menaquinone 7 → Dihydroxyacetone phosphate + Menaquinol 7 | cytosol | - | WP_084221822.1 | -
2AGPEAT141: 2-acyl-glycerophospho-ethanolamine acyltransferase (n-C14:1) | 2-Acyl-sn-glycero-3-phosphoethanolamine (n-C14:1) + ATP + Tetradecenoate (n-C14:1) → AMP + Phosphatidylethanolamine (ditetradec-7-enoyl, n-C14:1) + Diphosphate | cytosol | - | - | -
LPLIPAL2A161: Lysophospholipase L2 (2-acylglycerophosphotidate, n-C16:1) | 2-hexadec-9-enoyl-sn-glycerol 3-phosphate + H2O → Glycerol 3-phosphate + 2 H+ + Hexadecenoate (n-C16:1) | cytosol | - | - | -
LPLIPAL2A181: Lysophospholipase L2 (2-acylglycerophosphotidate, n-C18:1) | 2-octadec-11-enoyl-sn-glycerol 3-phosphate + H2O → Glycerol 3-phosphate + 2 H+ + Octadecenoate (n-C18:1) | cytosol | - | - | -
2AGPEAT181: 2-acyl-glycerophospho-ethanolamine acyltransferase (n-C18:1) | 2-Acyl-sn-glycero-3-phosphoethanolamine (n-C18:1) + ATP + Octadecenoate (n-C18:1) → AMP + Phosphatidylethanolamine (dioctadec-11-enoyl, n-C18:1) + Diphosphate | cytosol | - | - | -
2AGPGAT181: 2-acyl-glycerophospho-glycerol acyltransferase (n-C18:1) | 2-Acyl-sn-glycero-3-phosphoglycerol (n-C18:1) + ATP + Octadecenoate (n-C18:1) → AMP + Phosphatidylglycerol (dioctadec-11-enoyl, n-C18:1) + Diphosphate | cytosol | - | - | -
LPLIPAL2E160: Lysophospholipase L2 (2-acylglycerophosphoethanolamine, n-C16:0) | 2-Acyl-sn-glycero-3-phosphoethanolamine (n-C16:0) + H2O → Sn-Glycero-3-phosphoethanolamine + H+ + Hexadecanoate (n-C16:0) | cytosol | 3.1.1.5 | WP_044395369.1 | -
GPDDA2: Glycerophosphodiester phosphodiesterase (Glycerophosphoethanolamine) | Sn-Glycero-3-phosphoethanolamine + H2O → Ethanolamine + Glycerol 3-phosphate + H+ | cytosol | 3.1.4.46 | WP_044394100.1 | -
LPLIPAL2E180: Lysophospholipase L2 (2-acylglycerophosphoethanolamine, n-C18:0) | 2-Acyl-sn-glycero-3-phosphoethanolamine (n-C18:0) + H2O → Sn-Glycero-3-phosphoethanolamine + H+ + Octadecanoate (n-C18:0) | cytosol | 3.1.1.5 | WP_044395369.1 | -
2AGPEAT180: 2-acyl-glycerophospho-ethanolamine acyltransferase (n-C18:0) | 2-Acyl-sn-glycero-3-phosphoethanolamine (n-C18:0) + ATP + Octadecanoate (n-C18:0) → AMP + Phosphatidylethanolamine (dioctadecanoyl, n-C18:0) + Diphosphate | cytosol | 2.3.1.40 | - | -
LPLIPAL2G120: Lysophospholipase L2 (2-acylglycerophosphoglycerol, n-C12:0) | 2-Acyl-sn-glycero-3-phosphoglycerol (n-C12:0) + H2O → Dodecanoate (n-C12:0) + Glycerophosphoglycerol + H+ | cytosol | - | - | -
2AGPEAT120: 2-acyl-glycerophospho-ethanolamine acyltransferase (n-C12:0) | 2-Acyl-sn-glycero-3-phosphoethanolamine (n-C12:0) + ATP + Dodecanoate (n-C12:0) → AMP + Phosphatidylethanolamine (didodecanoyl, n-C12:0) + Diphosphate | cytosol | - | - | -
GPDDA4: Glycerophosphodiester phosphodiesterase (Glycerophosphoglycerol) | Glycerophosphoglycerol + H2O → Glycerol + Glycerol 3-phosphate + H+ | cytosol | 3.1.4.46 | WP_044394100.1 | -
LPLIPAL2G161: Lysophospholipase L2 (2-acylglycerophosphoglycerol, n-C16:1) | 2-Acyl-sn-glycero-3-phosphoglycerol (n-C16:1) + H2O → Glycerophosphoglycerol + H+ + Hexadecenoate (n-C16:1) | cytosol | - | - | -
LPLIPAL2G181: Lysophospholipase L2 (2-acylglycerophosphoglycerol, n-C18:1) | 2-Acyl-sn-glycero-3-phosphoglycerol (n-C18:1) + H2O → Glycerophosphoglycerol + H+ + Octadecenoate (n-C18:1) | cytosol | - | - | -
PAPA120pp: Phosphatidate phosphatase (periplasmic, n-C12:0) | H2O + 1,2-didodecanoyl-sn-glycerol 3-phosphate → 1,2-Diacyl-sn-glycerol (didodecanoyl, n-C12:0) + Phosphate | periplasm | - | - | -
PAPA141pp: Phosphatidate phosphatase (periplasmic, n-C14:1) | H2O + 1,2-ditetradec-7-enoyl-sn-glycerol 3-phosphate → 1,2-Diacyl-sn-glycerol (ditetradec-7-enoyl, n-C14:1) + Phosphate | periplasm | - | - | -
PGPP120pp: Phosphatidylglycerol phosphate phosphatase (periplasm, n-C14:0) | H2O + Phosphatidylglycerophosphate (didodecanoyl, n-C12:0) → Phosphatidylglycerol (didodecanoyl, n-C12:0) + Phosphate | periplasm | 3.1.3.27 | - | -
PLIPA1G120pp: Phospholipase A1 (phosphatidylglycerol, n-C12:0) (periplasm) | H2O + Phosphatidylglycerol (didodecanoyl, n-C12:0) → 2-Acyl-sn-glycero-3-phosphoglycerol (n-C12:0) + Dodecanoate (n-C12:0) + H+ | periplasm | - | - | -
PLIPA2G120pp: Phospholipase A2 (phosphatidylglycerol, n-C12:0) (periplasm) | H2O + Phosphatidylglycerol (didodecanoyl, n-C12:0) → 1-Acyl-sn-glycero-3-phosphoglycerol (n-C12:0) + Dodecanoate (n-C12:0) + H+ | periplasm | - | - | -
LPLIPAL1G120pp: Lysophospholipase L1 (2-acylglycerophosphoglycerol, n-C12:0) (periplasm) | 1-Acyl-sn-glycero-3-phosphoglycerol (n-C12:0) + H2O → Dodecanoate (n-C12:0) + Glycerophosphoglycerol + H+ | periplasm | - | - | -
PGPP140pp: Phosphatidylglycerol phosphate phosphatase (periplasm, n-C14:0) | H2O + Phosphatidylglycerophosphate (ditetradecanoyl, n-C14:0) → Phosphatidylglycerol (ditetradecanoyl, n-C14:0) + Phosphate | periplasm | - | - | -
PLIPA2G140pp: Phospholipase A2 (phosphatidylglycerol, n-C14:0) (periplasm) | H2O + Phosphatidylglycerol (ditetradecanoyl, n-C14:0) → 1-Acyl-sn-glycero-3-phosphoglycerol (n-C14:0) + H+ + Tetradecanoate (n-C14:0) | periplasm | - | - | -
LPLIPAL1G140pp: Lysophospholipase L1 (2-acylglycerophosphoglycerol, n-C14:0) (periplasm) | 1-Acyl-sn-glycero-3-phosphoglycerol (n-C14:0) + H2O → Glycerophosphoglycerol + H+ + Tetradecanoate (n-C14:0) | periplasm | - | - | -
PGPP161pp: Phosphatidylglycerol phosphate phosphatase (periplasm, n-C16:1) | H2O + Phosphatidylglycerophosphate (dihexadec-9-enoyl, n-C16:1) → Phosphatidylglycerol (dihexadec-9-enoyl, n-C16:1) + Phosphate | periplasm | 3.1.3.27 | - | -
PLIPA1G161pp: Phospholipase A1 (phosphatidylglycerol, n-C16:1) (periplasm) | H2O + Phosphatidylglycerol (dihexadec-9-enoyl, n-C16:1) → 2-Acyl-sn-glycero-3-phosphoglycerol (n-C16:1) + H+ + Hexadecenoate (n-C16:1) | periplasm | - | - | -
PGPP181pp: Phosphatidylglycerol phosphate phosphatase (periplasm, n-C18:1) | H2O + Phosphatidylglycerophosphate (dioctadec-11-enoyl, n-C18:1) → Phosphatidylglycerol (dioctadec-11-enoyl, n-C18:1) + Phosphate | periplasm | 3.1.3.27 | - | -
PLIPA1G181pp: Phospholipase A1 (phosphatidylglycerol, n-C18:1) (periplasm) | H2O + Phosphatidylglycerol (dioctadec-11-enoyl, n-C18:1) → 2-Acyl-sn-glycero-3-phosphoglycerol (n-C18:1) + H+ + Octadecenoate (n-C18:1) | periplasm | - | - | -
PLIPA1A141pp: Phospholipase A1 (phosphatidate, n-C14:1) (periplasm) | H2O + 1,2-ditetradec-7-enoyl-sn-glycerol 3-phosphate → 2-tetradec-7-enoyl-sn-glycerol 3-phosphate + Tetradecenoate (n-C14:1) | periplasm | 3.1.1.32 | - | -
PLIPA1A161pp: Phospholipase A1 (phosphatidate, n-C16:1) (periplasm) | H2O + 1,2-dihexadec-9-enoyl-sn-glycerol 3-phosphate → 2-hexadec-9-enoyl-sn-glycerol 3-phosphate + Hexadecenoate (n-C16:1) | periplasm | - | - | -
PLIPA1A181pp: Phospholipase A1 (phosphatidate, n-C18:1) (periplasm) | H2O + 1,2-dioctadec-11-enoyl-sn-glycerol 3-phosphate → 2-octadec-11-enoyl-sn-glycerol 3-phosphate + Octadecenoate (n-C18:1) | periplasm | - | - | -
PLIPA1E120pp: Phospholipase A1 (phosphatidylethanolamine, n-C12:0) (periplasm) | H2O + Phosphatidylethanolamine (didodecanoyl, n-C12:0) → 2-Acyl-sn-glycero-3-phosphoethanolamine (n-C12:0) + Dodecanoate (n-C12:0) + H+ | periplasm | - | - | -
PLIPA1E140pp: Phospholipase A1 (phosphatidylethanolamine, n-C14:0) (periplasm) | H2O + Phosphatidylethanolamine (ditetradecanoyl, n-C14:0) → 2-Acyl-sn-glycero-3-phosphoethanolamine (n-C14:0) + H+ + Tetradecanoate (n-C14:0) | periplasm | - | - | -
PLIPA1E141pp: Phospholipase A1 (phosphatidylethanolamine, n-C14:1) (periplasm) | H2O + Phosphatidylethanolamine (ditetradec-7-enoyl, n-C14:1) → 2-Acyl-sn-glycero-3-phosphoethanolamine (n-C14:1) + H+ + Tetradecenoate (n-C14:1) | periplasm | - | - | -
PLIPA1E160pp: Phospholipase A1 (phosphatidylethanolamine, n-C16:0) (periplasm) | H2O + Phosphatidylethanolamine (dihexadecanoyl, n-C16:0) → 2-Acyl-sn-glycero-3-phosphoethanolamine (n-C16:0) + H+ + Hexadecanoate (n-C16:0) | periplasm | 3.1.1.32 | - | -
PLIPA1E180pp: Phospholipase A1 (phosphatidylethanolamine, n-C18:0) (periplasm) | H2O + Phosphatidylethanolamine (dioctadecanoyl, n-C18:0) → 2-Acyl-sn-glycero-3-phosphoethanolamine (n-C18:0) + H+ + Octadecanoate (n-C18:0) | periplasm | 3.1.1.32 | - | -
PLIPA1E181pp: Phospholipase A1 (phosphatidylethanolamine, n-C18:1) (periplasm) | H2O + Phosphatidylethanolamine (dioctadec-11-enoyl, n-C18:1) → 2-Acyl-sn-glycero-3-phosphoethanolamine (n-C18:1) + H+ + Octadecenoate (n-C18:1) | periplasm | - | - | -
PLIPA2A140pp: Phospholipase A2 (phosphatidate, n-C14:0) (periplasm) | H2O + 1,2-ditetradecanoyl-sn-glycerol 3-phosphate → 1-tetradecanoyl-sn-glycerol 3-phosphate + H+ + Tetradecanoate (n-C14:0) | periplasm | 3.1.1.4 | - | -
LPLIPAL1A140pp: Lysophospholipase L1 (2-acylglycerophosphotidate, n-C14:0) (periplasm) | 1-tetradecanoyl-sn-glycerol 3-phosphate + H2O → Glycerol 3-phosphate + H+ + Tetradecanoate (n-C14:0) | periplasm | 3.1.1.5 | - | -
PLIPA2A160pp: Phospholipase A2 (phosphatidate, n-C16:0) (periplasm) | H2O + 1,2-dihexadecanoyl-sn-glycerol 3-phosphate → 1-hexadecanoyl-sn-glycerol 3-phosphate + H+ + Hexadecanoate (n-C16:0) | periplasm | 3.1.1.4 | - | -
LPLIPAL1A160pp: Lysophospholipase L1 (2-acylglycerophosphotidate, n-C16:0) (periplasm) | 1-hexadecanoyl-sn-glycerol 3-phosphate + H2O → Glycerol 3-phosphate + H+ + Hexadecanoate (n-C16:0) | periplasm | 3.1.1.5 | - | -
PLIPA2A180pp: Phospholipase A2 (phosphatidate, n-C18:0) (periplasm) | H2O + 1,2-dioctadecanoyl-sn-glycerol 3-phosphate → 1-octadecanoyl-sn-glycerol 3-phosphate + H+ + Octadecanoate (n-C18:0) | periplasm | 3.1.1.4 | - | -
LPLIPAL1A180pp: Lysophospholipase L1 (2-acylglycerophosphotidate, n-C18:0) (periplasm) | 1-octadecanoyl-sn-glycerol 3-phosphate + H2O → Glycerol 3-phosphate + H+ + Octadecanoate (n-C18:0) | periplasm | 3.1.1.5 | - | -